# Protein modification > methylation > arginine N-methyltransferase activities > type-I arginine N-methyltransferase (PRMT10)

Organism: Oryza sativa Japonica Group
Source: MapMan bin assignment (MapMan store resource 541)

Genes assigned to this bin (1):
- LOC4340089 (protein arginine N-methyltransferase PRMT10-like)

Identifier: 18.10.2.1
Parent bin: Protein modification > methylation > arginine N-methyltransferase activities
